sulfoquinovosyl diacylglycerol biosynthesis

Organism: Zea mays CML333
Source: MaizeGDB_E2P2_CML333 E2P2 pathway table (computationally predicted pathway/genome database)

Reaction steps:
1. UDP-α-D-glucose + sulfite + H+ => UDP-α-D-sulfoquinovopyranose + H2O (EC 3.13.1.1; RXN-1223)
   enzyme: UDP-sulfoquinovose synthase, encoded by Zm00026ab350220
2. UDP-α-D-sulfoquinovopyranose + a 1,2-diacyl-sn-glycerol => a 1,2-diacyl-3-(6-sulfo-α-D-quinovosyl)-sn-glycerol + UDP + H+ (EC 2.4.1; RXN-1224)
   no enzyme is linked to this step in the database

Genes (1): Zm00026ab350220

Identifier: PWYQT-4427
Synonyms: SQDG biosynthesis
Pathway class: Fatty Acid and Lipid Biosynthesis
Evidence in the reference record: computational

Summary (from the reference record of this pathway):
Photosynthetic membranes, such as plant chloroplast membranes, need a certain amount of anionic lipids for their proper function. These anionic lipids can be either provided as phospholipids (i.e. phosphatidylglycerol) or sulfolipids (i.e. sulfoquinovosyldiacylglycerol or SQDG). SQDG is also classified as a glycolipid. However the characteristic structure of SQDG is the unique head group constituent sulfoquinovose, which is a derivative of glucose where 6-hydroxy is replaced by sulfonate. The synthesis of SQDG is not crucial under normal growth condition. It only becomes important when phosphate is limited[PMID 9465123]. Under such conditions, the increase of SQDG levels compensates the decrease of phospholipids and ensures a constant proportion of anionic lipids in chloroplast membranes [PMID 14675442].
